Organism: Leptospira andrefontaineae. Proteins placed by automatic annotation (unreviewed entries).

Sub-pathway: AMP from ADP
Step 1 of 1: adenylate kinase (EC 2.7.4.3). Genes: adk (EHO65_01250, A0A4R9HCX6)
  AMP + ATP = 2 ADP [RHEA:12973]

Sub-pathway: AMP from adenine
Step 1 of 1: adenine phosphoribosyltransferase (EC 2.4.2.7). Genes: apt (EHO65_07655, A0A4V3JG86)
  AMP + diphosphate = 5-phospho-alpha-D-ribose 1-diphosphate + adenine [RHEA:16609]

Pathway: AMP biosynthesis via salvage pathway (purine metabolism) in Leptospira andrefontaineae.
